Glycerol degradation via glycerol kinase pathway in Brevibacterium antiquum

Class: Polyol metabolism. Proteins placed by automatic annotation (unreviewed entries).

Sub-pathway: sn-glycerol 3-phosphate from glycerol
Step 1 of 1: glycerol kinase (EC 2.7.1.30). Genes: glpK (BANT10_02769, A0A2H1K774)
  glycerol + ATP = sn-glycerol 3-phosphate + ADP + H(+) [RHEA:21644]
